One subsystem of Gut microbiome atlas model msp_0393, a genome-scale metabolic model of unclassified Ruminococcaceae (metagenomic species pangenome msp_0393): 7 reactions.
The model file names no subsystems; reactions are grouped by the subsystem or pathway that their identifiers have in BiGG, VMH, KEGG or MetaCyc, so a group may be only a fragment of its pathway.

1. ATP:pyridoxal 5'-phosphotransferase, EC 2.7.1.35
   ATP + Pyridoxal -> ADP + Pyridoxal phosphate  (cytosol)

2. Pyridoxine:NADP+ 4-oxidoreductase, EC 1.1.1.65
   NADPH + H+ + Pyridoxal -> NADP + Pyridoxol  (cytosol)

3. ATP:pyridoxal 5'-phosphotransferase, EC 2.7.1.35
   ATP + Pyridoxol -> ADP + Pyridoxine phosphate  (cytosol)

4. ATP:pyridoxal 5'-phosphotransferase, EC 2.7.1.35
   ATP + PM -> ADP + Pyridoxamine phosphate  (cytosol)

5. 4-phospho-D-erythronate:NAD+ 2-oxidoreductase, EC 1.1.1.290
   NAD + 4-Phosphoerythronate <-> NADH + H+ + 2-Oxo-3-hydroxy-4-phosphobutanoate  (cytosol)

6. O-Phospho-4-hydroxy-L-threonine:2-oxoglutarate aminotransferase, EC 2.6.1.52
   2-Oxoglutarate + 4-(Phosphonooxy)-threonine <-> L-Glutamate + 2-Oxo-3-hydroxy-4-phosphobutanoate  (cytosol)

7. O-Phospho-4-hydroxy-L-threonine phospho-lyase (adding water), EC 4.2.3.1
   H2O + 4-(Phosphonooxy)-threonine -> Phosphate + H+ + 4-Hydroxy-L-threonine  (cytosol)

Subsystem: Vitamin B6 metabolism